A KEGG organism pathway
Organism: Oceaniferula spumae (Prokaryotes > Bacteria > Verrucomicrobiota > Oceaniferula)
Projected from a reference pathway through KEGG orthologs, so not all of it need apply to this organism.

Genes
NT6N_31540: isocitrate dehydrogenase, NADP-dependent [K00031; EC 1.1.1.42]
NT6N_15180: hypothetical protein [K04565; EC 1.15.1.1]
sodA (NT6N_27450): (GenBank) superoxide dismutase [K04564; EC 1.15.1.1]

The pathway described above: Peroxisome - Oceaniferula spumae
KEGG pathway osu04146
Class: Cellular Processes > Transport and catabolism
